Gut microbiome atlas model msp_1219: Biotin metabolism
Organism: Veillonella rogosae (metagenomic species pangenome msp_1219)
5 reactions.
The model file names no subsystems; reactions are grouped by the subsystem or pathway that their identifiers have in BiGG, VMH, KEGG or MetaCyc, so a group may be only a fragment of its pathway.

- PPi + Biotinyl-5-AMP → ATP + H+ + BIOT in the cytosol. Biotin:CoA ligase (AMP-forming) (EC 6.2.1.11, 6.3.4.9, 6.3.4.10, 6.3.4.11, 6.3.4.15), no gene assigned.
- ATP + CO2 + 7-8-Diaminononanoate → ADP + Phosphate + 3 H+ + Dethiobiotin in the cytosol. 7,8-Diaminononanoate:carbon-dioxide cyclo-ligase (EC 6.3.3.3), no gene assigned.
- L-Alanine + H+ + Pimeloyl-CoA → CoA + CO2 + 8-Amino-7-oxononanoate in the cytosol. 6-Carboxyhexanoyl-CoA:L-alanine C-carboxyhexanoyltransferase (EC 2.3.1.47), no gene assigned.
- 7-8-Diaminononanoate + S-Adenosyl-4-methylthio-2-oxobutanoate → S-Adenosyl-L-methionine + 8-Amino-7-oxononanoate in the cytosol. S-Adenosyl-L-methionine:8-amino-7-oxononanoate aminotransferase (EC 2.6.1.62), no gene assigned.
- Biotinyl-5-AMP + Apo-[carboxylase] → AMP + Holo-[carboxylase] in the cytosol. Biotinyl-5'-AMP:apo-[carboxylase] ligase (AMP-forming) (EC 6.3.4.9, 6.3.4.10, 6.3.4.11, 6.3.4.15), no gene assigned.